Naphthalene degradation - Bacillus pumilus SAFR-032
KEGG pathway bpu00626
Organism: Bacillus pumilus SAFR-032 (Prokaryotes > Bacteria > Bacilli > Bacillus)
Projected from a reference pathway through KEGG orthologs, so not all of it need apply to this organism.
Class: Metabolism > Xenobiotics biodegradation and metabolism

Reactions
- 1-Hydroxymethylnaphthalene => 1-Naphthaldehyde. 1-Hydroxymethylnaphthalene + NAD+ <=> 1-Naphthaldehyde + NADH + H+ (R06917, EC 1.1.1.1). Catalysed by S-(hydroxymethyl)glutathione dehydrogenase / alcohol dehydrogenase: BPUM_0237.
- (2-Naphthyl)methanol => 2-Naphthaldehyde. (2-Naphthyl)methanol + NAD+ <=> 2-Naphthaldehyde + NADH + H+ (R06927, EC 1.1.1.1). Catalysed by S-(hydroxymethyl)glutathione dehydrogenase / alcohol dehydrogenase: BPUM_0237.
